LPS lipid A biosynthesis in Rhodopila globiformis

Class: Bacterial outer membrane biogenesis. Proteins placed by automatic annotation (unreviewed entries).

Member: UDP-N-acetylglucosamine diphosphorylase (EC 2.7.7.23); glucosamine-1-phosphate N-acetyltransferase (EC 2.3.1.157). Genes: glmU (CCS01_17580, A0A2S6N9H8)
  N-acetyl-alpha-D-glucosamine 1-phosphate + UTP + H(+) = UDP-N-acetyl-alpha-D-glucosamine + diphosphate [RHEA:13509]
  alpha-D-glucosamine 1-phosphate + acetyl-CoA = N-acetyl-alpha-D-glucosamine 1-phosphate + CoA + H(+) [RHEA:13725]
Member: UDP-3-O-(3-hydroxymyristoyl)glucosamine N-acyltransferase (EC 2.3.1.191). Genes: lpxD (CCS01_27410, A0A2S6MY45)
  a UDP-3-O-[(3R)-3-hydroxyacyl]-alpha-D-glucosamine + a (3R)-hydroxyacyl-[ACP] = a UDP-2-N,3-O-bis[(3R)-3-hydroxyacyl]-alpha-D-glucosamine + holo-[ACP] + H(+) [RHEA:53836]
Member: lipid-A-disaccharide synthase (EC 2.4.1.182). Genes: lpxB (CCS01_06680, A0A2S6NKU2)
  a lipid X + a UDP-2-N,3-O-bis[(3R)-3-hydroxyacyl]-alpha-D-glucosamine = a lipid A disaccharide + UDP + H(+) [RHEA:67828]
